beta-Lactam resistance - Bifidobacterium fermentum
KEGG pathway bfk01501
Organism: Bifidobacterium fermentum (Prokaryotes > Bacteria > Actinomycetota > Bifidobacterium)
Derived from the reference map by orthology, which does not show that the pathway is active here.
Class: Human Diseases > Drug resistance: antimicrobial

The beta-lactam antibiotics are the most widely used group of antibiotics, which exert their effect by interfering with the structural crosslinking of peptidoglycans in bacterial cell walls. Over the past decades, a rapid increase in the number of beta-lactam-resistant clinical isolates is observed. Bacterial resistance to beta-lactam antibiotics can be achieved by any of the following strategies: producing inactivating enzymes called beta-lactamases, altering the beta-lactam targets of penicillin-binding proteins (PBPs), reducing transport of beta-lactams into the periplasmic space via changes in porins, and using the mechanisms for exclusion of beta-lactams by way of efflux pumps. Resistance may result from intrinsic properties of organisms, through gene mutations, and through plasmid- and transposon-specified genes.

Interactions and regulation (reference wiring, genes placed by orthology):
* beta-Lactam antibiotics inhibits QN062_00275 [ftsI].
* beta-Lactam antibiotics indirectly activates QN062_01100 [oppA] group (QN062_01100 [oppA], QN062_01105 [oppB], QN062_01110 [oppC], QN062_01115 [oppF]).
* QN062_01100 [oppA] group indirectly activates QN062_01390 [nagZ].

Genes:
* QN062_01390: glycoside hydrolase family 3 N-terminal domain-containing protein [K01207; EC 3.2.1.52]
* QN062_01100: ABC transporter substrate-binding protein [K15580]
* QN062_01105: ABC transporter permease [K15581]
* QN062_01110: ABC transporter permease [K15582]
* QN062_01115: ABC transporter ATP-binding protein [K10823]
* QN062_00275: penicillin-binding protein 2 [K03587; EC 3.4.16.4]
